L-proline degradation into L-glutamate in Natronorubrum halalkaliphilum

Class: Amino-acid degradation. Proteins placed by automatic annotation (unreviewed entries).

Sub-pathway: L-glutamate from L-proline
Step 1 of 2: proline dehydrogenase (EC 1.5.5.2). Genes: GS429_04015 (A0A6B0VI57), GS429_06580 (A0A6B0VKU5)
  L-proline + a quinone = (S)-1-pyrroline-5-carboxylate + a quinol + H(+) [RHEA:23784]
